Histidine biosynthesis in Neobacillus drentensis JC05

Genome GCF_021560175.1 (Bacilli); 10 of 11 orthologous groups present.

- PrsA, Phosphoribosylpyrophosphate synthetase (COG0462; EC 2.7.6.1): L1999_RS00295 (WP_235741784.1, 318 aa), L1999_RS16575 (WP_275676976.1, 316 aa)
- HisG, ATP phosphoribosyltransferase (COG0040; EC 2.4.2.17): L1999_RS25640 (WP_215045008.1, 207 aa)
- HisI2, Phosphoribosyl-ATP pyrophosphohydrolase (COG0140; EC 3.6.1.31): L1999_RS25610 (WP_215045020.1, 205 aa)
- HisI1, Phosphoribosyl-AMP cyclohydrolase (COG0139; EC 3.5.4.19): L1999_RS25610 (WP_215045020.1, 205 aa)
- HisA, Phosphoribosylformimino-5-aminoimidazole carboxamide ribonucleotide (ProFAR) isomerase (COG0106; EC 5.3.1.16): L1999_RS25620 (WP_235741099.1, 240 aa)
- HisF, Imidazole glycerol-phosphate, synthase subunit (COG0107; EC 4.3.2.10): L1999_RS25615 (WP_235741098.1, 253 aa)
- HisH, Imidazole glycerol-phosphate synthase, glutamine amidotransferase subunit (COG0118; EC 4.3.2.10): L1999_RS25625 (WP_235741100.1, 208 aa)
- HisB2, Imidazole glycerol-phosphate dehydratase (COG0131; EC 4.2.1.19): L1999_RS25630 (WP_215045012.1, 195 aa)
- HIS2, Histidinol phosphatase, PHP family (COG1387; EC 3.1.3.15): L1999_RS22850 (WP_235740651.1, 571 aa)
- HisD, Histidinol dehydrogenase (COG0141; EC 1.1.1.23): L1999_RS25635 (WP_235741101.1, 424 aa)
Not found in this genome: HisB1/GmhB (COG0241)
